Ethylene biosynthesis and signaling

Organism: Zoysia japonica
Source: Plant Reactome R-ZJA-5225808

Inferred computationally, by protein orthology, from the curated rice pathway; names of forms and residue numbers follow that pathway's proteins.

Parent pathway: Hormone signaling, transport, and metabolism
Child pathways:
- Ethylene biosynthesis from methionine
- Ethylene mediated signaling

Members (sub-pathways included) (17): Zjn_sc00004.1.g06320.1.am.mk, Zjn_sc00004.1.g07890.1.am.mk, Zjn_sc00005.1.g01690.1.am.mkhc, Zjn_sc00005.1.g03460.1.sm.mkhc, Zjn_sc00007.1.g10470.1.am.mk, Zjn_sc00011.1.g07250.1.sm.mkhc, Zjn_sc00013.1.g03030.1.am.mk, Zjn_sc00014.1.g02710.1.am.mk, Zjn_sc00016.1.g04940.1.am.mkhc, Zjn_sc00024.1.g02950.1.am.mk, Zjn_sc00039.1.g01520.1.am.mkhc, Zjn_sc00056.1.g04020.1.am.mk, Zjn_sc00066.1.g03340.1.sm.mkhc, Zjn_sc00116.1.g00260.1.cf.mkhc, Zjn_sc00129.1.g00350.1.sm.mkhc, Zjn_sc00140.1.g00230.1.am.mk, Zjn_sc00166.1.g00310.1.am.mkhc